One carbon pool by folate - Drosophila grimshawi
KEGG pathway dgr00670
Organism: Drosophila grimshawi (Eukaryotes > Animals > Insects > Diptera)
The steps and any description are KEGG's general ones. This genome's genes are matched to them by orthology.
Class: Metabolism > Metabolism of cofactors and vitamins

[C1-unit interconversion, eukaryotes (module M00141, complete in this genome)]
1. Tetrahydrofolate <=> 5,10-Methylenetetrahydrofolate. 5,10-Methylenetetrahydrofolate + Glycine + H2O <=> Tetrahydrofolate + L-Serine (R00945, EC 2.1.2.1). Catalysed by glycine hydroxymethyltransferase: Shmt (6566024).
2. 5,10-Methylenetetrahydrofolate <=> 5,10-Methenyltetrahydrofolate. 5,10-Methylenetetrahydrofolate + NADP+ <=> 5,10-Methenyltetrahydrofolate + NADPH (R01220, EC 1.5.1.5). Catalysed by methylenetetrahydrofolate dehydrogenase (NADP+) / methenyltetrahydrofolate cyclohydrolase / formyltetrahydrofolate synthetase: pug (6568260). Alternatively: 5,10-Methylenetetrahydrofolate + NAD+ <=> 5,10-Methenyltetrahydrofolate + NADH (R01218, EC 1.5.1.15). Catalysed by methylenetetrahydrofolate dehydrogenase(NAD+) / 5,10-methenyltetrahydrofolate cyclohydrolase: Nmdmc (6563068).
3. 5,10-Methenyltetrahydrofolate <=> 10-Formyltetrahydrofolate. 5,10-Methenyltetrahydrofolate + H2O <=> 10-Formyltetrahydrofolate + H+ (R01655, EC 3.5.4.9). Catalysed by methylenetetrahydrofolate dehydrogenase (NADP+) / methenyltetrahydrofolate cyclohydrolase / formyltetrahydrofolate synthetase: pug; methylenetetrahydrofolate dehydrogenase(NAD+) / 5,10-methenyltetrahydrofolate cyclohydrolase: Nmdmc.
4. 10-Formyltetrahydrofolate <=> Tetrahydrofolate. Tetrahydrofolate + Formate + ATP <=> ADP + Orthophosphate + 10-Formyltetrahydrofolate (R00943, EC 6.3.4.3). Catalysed by methylenetetrahydrofolate dehydrogenase (NADP+) / methenyltetrahydrofolate cyclohydrolase / formyltetrahydrofolate synthetase: pug.

[Methionine degradation (module M00035, complete in this genome)]
1. L-Methionine => S-Adenosyl-L-methionine. Orthophosphate + Diphosphate + S-Adenosyl-L-methionine <=> ATP + L-Methionine + H2O (R00177, EC 2.5.1.6). Catalysed by S-adenosylmethionine synthetase: Sam-S (6562664).
2. S-Adenosyl-L-methionine => S-Adenosyl-L-homocysteine. Reaction R04858. No gene is listed for this step.
3. S-Adenosyl-L-homocysteine => L-Homocysteine. S-Adenosyl-L-homocysteine + H2O <=> Adenosine + L-Homocysteine (R00192, EC 3.13.2.1). Catalysed by adenosylhomocysteinase: AhcyL1 (6557580), AhcyL2 (6564194), Ahcy (6566175).
4. L-Serine + L-Homocysteine => L-Cystathionine. L-Serine + L-Homocysteine <=> L-Cystathionine + H2O (R01290, EC 4.2.1.22). Catalysed by cystathionine beta-synthase: 6569974.

[Betaine biosynthesis, choline => betaine (module M00555, complete in this genome)]
1. Choline => Betaine aldehyde. Choline + Acceptor <=> Betaine aldehyde + Reduced acceptor (R01025, EC 1.1.99.1). Catalysed by choline dehydrogenase: 6565252.
2. Betaine aldehyde => Betaine. Betaine aldehyde + NAD+ + H2O <=> Betaine + NADH + 2 H+ (R02565, EC 1.2.1.8). Catalysed by aldehyde dehydrogenase family 7 member A1: Aldh7A1 (6558232). Alternatively: Betaine aldehyde + NADP+ + H2O <=> Betaine + NADPH + 2 H+ (R02566, EC 1.2.1.8). Catalysed by aldehyde dehydrogenase family 7 member A1: Aldh7A1.

[Further reactions]
* Sarcosine => Glycine. Sarcosine + Tetrahydrofolate + Electron-transferring flavoprotein <=> Glycine + 5,10-Methylenetetrahydrofolate + Reduced electron-transferring flavoprotein (R00611, EC 1.5.8.3). Catalysed by sarcosine dehydrogenase: Sardh (6562281).
* L-Cystathionine => L-Cysteine. L-Cystathionine + H2O <=> L-Cysteine + Ammonia + 2-Oxobutanoate (R01001, EC 4.4.1.1). Catalysed by cystathionine gamma-lyase: 6567091, 6571882.
* Tetrahydrofolate <=> 5,10-Methylenetetrahydrofolate. [Protein]-S8-aminomethyldihydrolipoyllysine + Tetrahydrofolate <=> Dihydrolipoylprotein + 5,10-Methylenetetrahydrofolate + Ammonia (R04125, EC 2.1.2.10). Catalysed by glycine cleavage system T protein (aminomethyltransferase): 6561598.
* 5,10-Methylenetetrahydrofolate => 5-Methyltetrahydrofolate. 5-Methyltetrahydrofolate + NADP+ <=> 5,10-Methylenetetrahydrofolate + NADPH + H+ (R01224, EC 1.5.1.53). Catalysed by methylenetetrahydrofolate reductase (NADPH): 6558496.
* Dihydrofolate <=> Tetrahydrofolate. Tetrahydrofolate + NAD+ <=> Dihydrofolate + NADH + H+ (R00936, EC 1.5.1.3). Catalysed by dihydrofolate reductase: Dhfr (6563532).
* Dihydrofolate <=> Tetrahydrofolate. Tetrahydrofolate + NADP+ <=> Dihydrofolate + NADPH + H+ (R00939, EC 1.5.1.3). Catalysed by dihydrofolate reductase: Dhfr.
* 5,10-Methenyltetrahydrofolate => Folinic acid. Folinic acid <=> 5,10-Methenyltetrahydrofolate + H2O (R02300, EC 2.1.2.10). Catalysed by glycine cleavage system T protein (aminomethyltransferase): 6561598.
* Folinic acid => 5,10-Methenyltetrahydrofolate. ATP + Folinic acid + H+ <=> ADP + Orthophosphate + 5,10-Methenyltetrahydrofolate (R02301, EC 6.3.3.2). Catalysed by 5-formyltetrahydrofolate cyclo-ligase: Mthfs (6560584).
* 5,10-Methenyltetrahydrofolate => Tetrahydrofolate. 5'-Phosphoribosylglycinamide + 5,10-Methenyltetrahydrofolate + H2O <=> 5'-Phosphoribosyl-N-formylglycinamide + Tetrahydrofolate (R04326, EC 2.1.2.2). Catalysed by phosphoribosylamine--glycine ligase / phosphoribosylglycinamide formyltransferase / phosphoribosylformylglycinamidine cyclo-ligase: Gart (6566505).
* 10-Formyltetrahydrofolate => Tetrahydrofolate. 10-Formyltetrahydrofolate + NADP+ + H2O <=> Tetrahydrofolate + CO2 + NADPH + H+ (R00941, EC 1.5.1.6). Catalysed by formyltetrahydrofolate dehydrogenase: 6566387.
* 10-Formyltetrahydrofolate <=> Tetrahydrofolate. 10-Formyltetrahydrofolate + 5'-Phosphoribosylglycinamide <=> Tetrahydrofolate + 5'-Phosphoribosyl-N-formylglycinamide (R04325, EC 2.1.2.2). Catalysed by phosphoribosylamine--glycine ligase / phosphoribosylglycinamide formyltransferase / phosphoribosylformylglycinamidine cyclo-ligase: Gart.
* 10-Formyltetrahydrofolate <=> Tetrahydrofolate. 10-Formyltetrahydrofolate + 1-(5'-Phosphoribosyl)-5-amino-4-imidazolecarboxamide <=> Tetrahydrofolate + 1-(5'-Phosphoribosyl)-5-formamido-4-imidazolecarboxamide (R04560, EC 2.1.2.3). Catalysed by phosphoribosylaminoimidazolecarboxamide formyltransferase / IMP cyclohydrolase: 6569594.
* Glycine + S-Adenosyl-L-methionine => Sarcosine + S-Adenosyl-L-homocysteine. S-Adenosyl-L-methionine + Glycine <=> S-Adenosyl-L-homocysteine + Sarcosine (R00367, EC 2.1.1.20). Catalysed by glycine N-methyltransferase: 6567519.
* L-Homocysteine => L-Methionine. S-Methyl-L-methionine + L-Homocysteine <=> 2 L-Methionine (R11063, EC 2.1.1.10). Catalysed by homocysteine S-methyltransferase: 6561867, 6561868.
* Folate => Tetrahydrofolate. Tetrahydrofolate + 2 NAD+ <=> Folate + 2 NADH + 2 H+ (R00937, EC 1.5.1.3). Catalysed by dihydrofolate reductase: Dhfr.
* Folate => Tetrahydrofolate. Tetrahydrofolate + 2 NADP+ <=> Folate + 2 NADPH + 2 H+ (R00940, EC 1.5.1.3). Catalysed by dihydrofolate reductase: Dhfr.
* Folate <=> Dihydrofolate. Dihydrofolate + NAD+ <=> Folate + NADH + H+ (R02235, EC 1.5.1.3). Catalysed by dihydrofolate reductase: Dhfr.
* Folate <=> Dihydrofolate. Dihydrofolate + NADP+ <=> Folate + NADPH + H+ (R02236, EC 1.5.1.3). Catalysed by dihydrofolate reductase: Dhfr.

[Other genes on the map]
* 6563938: glycine dehydrogenase (decarboxylating), mitochondrial [K00281; EC 1.4.4.2]
* 6558017: dihydrolipoyl dehydrogenase, mitochondrial [K00382; EC 1.8.1.4]
* ppl (6556502): glycine cleavage system H protein, mitochondrial [K02437]

[Modules complete in this genome]
* Methionine degradation (M00035)
* C1-unit interconversion, eukaryotes (M00141)
* Cysteine biosynthesis, homocysteine + serine => cysteine (M00338)
* Betaine biosynthesis, choline => betaine (M00555)
* Glycine cleavage system (M00621)
